# Glycerophospholipid metabolism - Legionella waltersii
KEGG pathway lwa00564
Organism: Legionella waltersii (Prokaryotes > Bacteria > other Gammaproteobacteria > Legionella)
Projected from a reference pathway through KEGG orthologs, so not all of it need apply to this organism.
Class: Metabolism > Lipid metabolism

Phosphatidylethanolamine (PE) biosynthesis, PA => PS => PE (module M00093, partly present):
Step 1: Phosphatidate => CDP-diacylglycerol. CTP + Phosphatidate <=> Diphosphate + CDP-diacylglycerol (R01799, EC 2.7.7.41). Catalysed by phosphatidate cytidylyltransferase: cdsA (SAMEA4504053_0800).
Step 2: CDP-diacylglycerol => Phosphatidylserine. CDP-diacylglycerol + L-Serine <=> CMP + Phosphatidylserine (R01800, EC 2.7.8.8). Catalysed by CDP-diacylglycerol---serine O-phosphatidyltransferase: SAMEA4504053_0779.
Step 3: Phosphatidylserine => Phosphatidylethanolamine. Reaction R02055. No gene is listed for this step.

Further reactions:
Acetylcholine => Choline. Acetylcholine + H2O <=> Choline + Acetate (R01026, EC 3.1.1.7). Catalysed by acetylcholinesterase: pnbA (SAMEA4504053_2929).
sn-Glycero-3-phosphocholine => sn-Glycerol 3-phosphate + Choline. sn-Glycero-3-phosphocholine + H2O <=> Choline + sn-Glycerol 3-phosphate (R01030, EC 3.1.4.46). Catalysed by glycerophosphoryl diester phosphodiesterase: ugpQ (SAMEA4504053_2511), SAMEA4504053_3484.
sn-Glycerol 3-phosphate <=> Glycerone phosphate. sn-Glycerol 3-phosphate + NAD+ <=> Glycerone phosphate + NADH + H+ (R00842, EC 1.1.1.94). Catalysed by glycerol-3-phosphate dehydrogenase (NAD(P)+): gpsA (SAMEA4504053_2544).
1-Acyl-sn-glycerol 3-phosphate => Phosphatidate. Phosphatidate + CoA <=> 1-Acyl-sn-glycerol 3-phosphate + Acyl-CoA (R02241, EC 2.3.1.51). Catalysed by 1-acyl-sn-glycerol-3-phosphate acyltransferase: plsC (SAMEA4504053_0877).
sn-Glycerol 3-phosphate <=> Glycerone phosphate. sn-Glycerol 3-phosphate + NADP+ <=> Glycerone phosphate + NADPH + H+ (R00844, EC 1.1.1.94). Catalysed by glycerol-3-phosphate dehydrogenase (NAD(P)+): gpsA.
sn-Glycerol 3-phosphate <=> Glycerone phosphate. sn-Glycerol 3-phosphate + FAD <=> Glycerone phosphate + FADH2 (R00848, EC 1.1.5.3). Catalysed by glycerol-3-phosphate dehydrogenase: glpA (SAMEA4504053_1586).
sn-Glycerol 3-phosphate => 1-Acyl-sn-glycerol 3-phosphate. Acyl phosphate + sn-Glycerol 3-phosphate <=> 1-Acyl-sn-glycerol 3-phosphate + Orthophosphate (R12241, EC 2.3.1.275). Catalysed by acyl phosphate:glycerol-3-phosphate acyltransferase: plsY (SAMEA4504053_2594).
sn-Glycero-3-phosphoethanolamine => Ethanolamine + sn-Glycerol 3-phosphate. sn-Glycero-3-phosphoethanolamine + H2O <=> Ethanolamine + sn-Glycerol 3-phosphate (R01470, EC 3.1.4.46). Catalysed by glycerophosphoryl diester phosphodiesterase: ugpQ, SAMEA4504053_3484.
CDP-diacylglycerol => Phosphatidylglycerophosphate. CDP-diacylglycerol + sn-Glycerol 3-phosphate <=> CMP + Phosphatidylglycerophosphate (R01801, EC 2.7.8.5). Catalysed by CDP-diacylglycerol---glycerol-3-phosphate 3-phosphatidyltransferase: pgsA (SAMEA4504053_2528).
Phosphatidylglycerophosphate => Phosphatidylglycerol. Phosphatidylglycerophosphate + H2O <=> Phosphatidylglycerol + Orthophosphate (R02029, EC 3.1.3.27). Catalysed by phosphatidylglycerophosphatase A: pgpA (SAMEA4504053_1043).
CDP-diacylglycerol + Phosphatidylglycerol => Cardiolipin. Phosphatidylglycerol + CDP-diacylglycerol <=> Cardiolipin + CMP (R02030, EC 2.7.8.41). Catalysed by cardiolipin synthase (CMP-forming): pgsA2 (SAMEA4504053_3305).
CDP-diacylglycerol => Phosphatidylcholine. CDP-diacylglycerol + Choline <=> CMP + Phosphatidylcholine (R05794, EC 2.7.8.24). Catalysed by phosphatidylcholine synthase: lidK (SAMEA4504053_1812).
